A KEGG organism pathway
Organism: Epilithonimonas vandammei (Prokaryotes > Bacteria > Bacteroidota > Epilithonimonas)
Projected from a reference pathway through KEGG orthologs, so not all of it need apply to this organism.
Only part of this genome's gene assignments is listed here.

[Reactions]
- 3-Oxoadipyl-CoA => Succinyl-CoA + Acetyl-CoA. Succinyl-CoA + Acetyl-CoA <=> CoA + 3-Oxoadipyl-CoA (R00829, EC 2.3.1.174). Catalysed by 3-oxoadipyl-CoA thiolase: pcaF (EIB75_12655).
- (S)-3-Hydroxybutanoyl-CoA => Acetoacetyl-CoA. (S)-3-Hydroxybutanoyl-CoA + NADP+ <=> Acetoacetyl-CoA + NADPH + H+ (R01976, EC 1.1.1.157). Catalysed by 3-hydroxybutyryl-CoA dehydrogenase: EIB75_12645, EIB75_15030.

The pathway described above: Benzoate degradation - Epilithonimonas vandammei
KEGG pathway eva00362
Class: Metabolism > Xenobiotics biodegradation and metabolism
